A KEGG organism pathway
Organism: Skermanella mucosa (Prokaryotes > Bacteria > Alphaproteobacteria > Skermanella)
Genes are placed on KEGG's reference pathway by orthology. The organism may not use every step.

## Genes
JL100_012065: TolC family outer membrane protein [K12340]
JL100_012470: TolC family protein [K12340]
JL100_012475: TolC family protein [K12340]
JL100_012480: TolC family protein [K12340]
JL100_034200: peptidase domain-containing ABC transporter [K11004]
gspD (JL100_013555): type II secretion system secretin GspD [K02453]
gspD (JL100_032770): type II secretion system secretin GspD [K02453]
JL100_013570: type II secretion system F family protein [K02455]
JL100_032805: type II secretion system F family protein [K02455]
gspG (JL100_013530): type II secretion system major pseudopilin GspG [K02456]
JL100_013535: GspH/FimT family pseudopilin [K02457]
JL100_032800: GspH/FimT family pseudopilin [K02457]
JL100_013540: type II secretion system GspH family protein [K02458]
JL100_032795: prepilin-type N-terminal cleavage/methylation domain-containing protein [K02458]
JL100_013545: prepilin-type N-terminal cleavage/methylation domain-containing protein [K02459]
JL100_032790: prepilin-type N-terminal cleavage/methylation domain-containing protein [K02459]
JL100_013550: general secretion pathway protein GspK [K02460]
JL100_032820: general secretion pathway protein GspK [K02460]
JL100_013595: PilN domain-containing protein [K02461]
JL100_032785: PilN domain-containing protein [K02461]
JL100_013600: type II secretion system protein M [K02462]
JL100_032780: type II secretion system protein M [K02462]
JL100_013565: GspE/PulE family protein [K02454; EC 7.4.2.8]
tadA (JL100_032810): Flp pilus assembly complex ATPase component TadA [K02454; EC 7.4.2.8]
secD (JL100_016835): protein translocase subunit SecD [K03072]
secD (JL100_014080): protein translocase subunit SecD [K12257]
secF (JL100_016830): protein translocase subunit SecF [K03074]
secE (JL100_020010): preprotein translocase subunit SecE [K03073]
secG (JL100_012295): preprotein translocase subunit SecG [K03075]
secY (JL100_006160): preprotein translocase subunit SecY [K03076]
yajC (JL100_016840): preprotein translocase subunit YajC [K03210]
yidC (JL100_023705): membrane protein insertase YidC [K03217]
secA (JL100_003405): preprotein translocase subunit SecA [K03070; EC 7.4.2.8]
ftsY (JL100_008015): signal recognition particle-docking protein FtsY [K03110]
secB (JL100_028855): protein-export chaperone SecB [K03071]
ffh (JL100_020310): signal recognition particle protein [K03106; EC 3.6.5.4]
tatA (JL100_009955): twin-arginine translocase TatA/TatE family subunit [K03116]
tatA (JL100_016880): twin-arginine translocase TatA/TatE family subunit [K03116]
tatB (JL100_016875): Sec-independent protein translocase protein TatB [K03117]
tatC (JL100_016870): twin-arginine translocase subunit TatC [K03118]
JL100_026855: VWA domain-containing protein [K11912; EC 2.7.11.1]

The pathway described above: Bacterial secretion system - Skermanella mucosa
KEGG pathway smuc03070
Class: Environmental Information Processing > Membrane transport

Gram-negative bacteria secrete a wide range of proteins whose functions include biogenesis of organelles, such as pilli and flagella, nutrient acquisition, virulence, and efflux of drugs and other toxins. Six distinct secretion systems have been shown to mediate protein export through the inner and outer membranes of Gram-negative bacteria. These pathways are highly conserved throughout the Gram-negative bacterial species. In Gram-positive bacteria, secreted proteins are commonly translocated across the single membrane by the Sec pathway or the two-arginine (Tat) pathway.
